Organism: Aquiluna borgnonia. Proteins placed by automatic annotation (unreviewed entries).

Sub-pathway: AMP from IMP
Step 1 of 2: adenylosuccinate synthase (EC 6.3.4.4). Genes: purA (HRU87_00245, A0A7D4UJM1)
  IMP + L-aspartate + GTP = N(6)-(1,2-dicarboxyethyl)-AMP + GDP + phosphate + 2 H(+) [RHEA:15753]
Step 2 of 2: adenylosuccinate lyase (EC 4.3.2.2). Genes: purB (HRU87_06985, A0A7D4PRD6)
  (2S)-2-[5-amino-1-(5-phospho-beta-D-ribosyl)imidazole-4-carboxamido]succinate = 5-amino-1-(5-phospho-beta-D-ribosyl)imidazole-4-carboxamide + fumarate [RHEA:23920]
  N(6)-(1,2-dicarboxyethyl)-AMP = fumarate + AMP [RHEA:16853]

Pathway: AMP biosynthesis via de novo pathway (purine metabolism) in Aquiluna borgnonia.
